Glutathione metabolism in Corynebacterium variabile DSM 44702
Subsystem of AGORA2 Corynebacterium variabile DSM 44702, a genome-scale metabolic model of Corynebacterium variabile DSM 44702, version 2.01. It holds 3 reactions and 7 genes.

- L-cysteinylglycine + H2O -> L-cysteine + Glycine in the cytosol. Alanyl Aminopeptidase (Cys-Gly) (EC 3.4.11.1, 3.4.11.2, 3.4.11.23, 3.4.13.-, 3.4.13.18), encoded by (CVAR_RS12145 or CVAR_RS08905) or (CVAR_RS05995 or CVAR_RS09795) or CVAR_RS07975 or CVAR_RS04310.
- L-cysteinylglycine + L-glutamate -> Reduced glutathione + H2O in the cytosol. Gamma-glutamyltransferase (EC 2.3.2.2), no gene assigned.
- 2 Reduced glutathione + Hydrogen peroxide -> Oxidized glutathione + 2 H2O in the cytosol. Glutathione Peroxidase (EC 1.11.1.9), encoded by CVAR_RS15460.